# Lipid metabolism > lipid degradation > fatty acid degradation > auxiliary degradation activities > acyl-CoA thioesterase

Organism: Punica granatum
Source: MapMan bin assignment (PLAZA 5.0)

Genes assigned to this bin (1):
- PGR102G3338

Identifier: 5.7.3.5.4
Parent bin: Lipid metabolism > lipid degradation > fatty acid degradation > auxiliary degradation activities
